S-adenosyl-L-methionine biosynthesis in Brachyspira hyodysenteriae ATCC 27164

Class: Amino-acid biosynthesis. Proteins placed by automatic annotation (unreviewed entries).

Sub-pathway: S-adenosyl-L-methionine from L-methionine
Step 1 of 1: methionine adenosyltransferase (EC 2.5.1.6). Genes: metK (BHYOB78_04140, A0A3B6W7H1)
  L-methionine + ATP + H2O = S-adenosyl-L-methionine + phosphate + diphosphate [RHEA:21080]
